Organism: Dolosigranulum pigrum ATCC 51524. Proteins placed by automatic annotation (unreviewed entries).

Sub-pathway: AMP from ADP
Step 1 of 1: adenylate kinase (EC 2.7.4.3). Genes: adk (HMPREF9703_00306, H3NCM5)
  AMP + ATP = 2 ADP [RHEA:12973]

Sub-pathway: AMP from adenine
Step 1 of 1: adenine phosphoribosyltransferase (EC 2.4.2.7). Genes: apt (HMPREF9703_00793, H3NE12)
  AMP + diphosphate = 5-phospho-alpha-D-ribose 1-diphosphate + adenine [RHEA:16609]

Pathway: AMP biosynthesis via salvage pathway (purine metabolism) in Dolosigranulum pigrum ATCC 51524.
